flavin biosynthesis I (bacteria and plants)

Organism: Zea mays CML333
Source: MaizeGDB_E2P2_CML333 E2P2 pathway table (computationally predicted pathway/genome database)

Identifier: RIBOSYN2-PWY
Synonyms: riboflavin, FMN and FAD biosynthesis; vitamin B2 biosynthesis
Pathway class: Flavin Biosynthesis
Evidence in the reference record: experimental

Summary (from the reference record of this pathway):
General background: Riboflavin (vitamin B2) is produced exclusively in microorganisms and plants and has to be taken up by humans through their diet. In addition, a large amount of riboflavin is manufactured biotechnically to satisfy the need for this vitamin in human and animal nutrition and as a food colorant [PMID 16010344]. Riboflavin is the precursor for the flavocoenzymes FMN and FAD which constitute essential cofactors in crucial life processes in all organisms such as electron transport, photosynthesis, fatty acid oxidation and vitamin metabolism [PMID 16183635]. About the pathway: The biosynthesis of riboflavin is fed by two branches and is built from one molecule of GTP and two molecules of ribulose 5-phosphate. The first committed step in the pathway is catalyzed by GTP cyclohydrolase II which is a bifunctional enzyme also expressing 3,4-dihydroxy-2-butanone 4-phosphate synthase activity. Therefore the enzyme catalyzes the first steps in both branches, i.e. the formation of the pyrimidine and of the carbohydrate from GTP and ribulose-5-phosphate, respectively [PMID 7642114] [PMID 10783978]. The deamination of the reaction product 2,5-diamino-6-ribosylamino-4(3H)-pyrimidinone 5'-phosphate to form 5-amino-6-ribosylamino-2,4(1H,3H)-pyrimidinedione 5'-phosphate is carried out by diaminohydroxyphosphoribosylaminopyrimidine deaminase which activity has been demonstrated in Arabidopsis thaliana [PMID 15208317]. The further metabolization to 5-amino-6-ribitylamino-2,4(1H,3H)-pyrimidinedione occurs by the consecutive action of a reductase and a phosphatase which both have not yet been identified in Arabidopsis. The condensation of that pyrimidine derivative with 3,4-dihydroxy-2-butanone-4-phosphate (from the ribulose 5-phosphate branch) to afford 6,7-dimethyl-8-ribityllumazine is carried out by 6,7-dimethyl-8-ribityllumazine (DMRL) synthase [PMID 10419541], an enzyme with a complex structure of 60 identical 16.5-kDa subunits [PMID 10595538]. The following dismutation of 6,7-dimethyl-8-ribityllumazine to form riboflavin is catalyzed by riboflavin synthase. The dismutation side-product 5-amino-6-ribitylamino-2,4(1H,3H)-pyrimidinedione is than recycled and fed back to the riboflavin biosynthetic route [PMID 15927885]. Beyond the scope of riboflavin biosynthesis the formation of the flavocoenzymes FMN and FAD is catalyzed by two phosphotransferases, i.e. riboflavin kinase and FMN adenylyltransferase, respectively. The former enzyme has been identified and characterized in Arabidopsis actually demonstrating the bifunctional nature of the enzyme as riboflavin synthase/FMN hydrolase [PMID 16183635].

Steps:
1. 4 H2O + GTP => 3 H+ + 2 phosphate + 2,5-diamino-6-(5-phospho-D-ribosylamino)pyrimidin-4(3H)-one + formate (EC 3.5.4.25; GTP-CYCLOHYDRO-II-RXN)
   enzyme: GTP cyclohydrolase II, encoded by Zm00026ab033240, Zm00026ab072300, Zm00026ab184210, Zm00026ab247090, Zm00026ab247550, Zm00026ab354810
2. H+ + H2O + 2,5-diamino-6-(5-phospho-D-ribosylamino)pyrimidin-4(3H)-one => 5-amino-6-(5-phospho-D-ribosylamino)uracil + ammonium (EC 3.5.4.26; RIBOFLAVINSYNDEAM-RXN)
   enzyme: diaminohydroxyphosphoribosylaminopyrimidine deaminase, encoded by Zm00026ab001220, Zm00026ab001240, Zm00026ab244550
3. 5-amino-6-(5-phospho-D-ribosylamino)uracil + NADPH + H+ => 5-amino-6-(5-phospho-D-ribitylamino)uracil + NADP+ (EC 1.1.1.193; RIBOFLAVINSYNREDUC-RXN)
   enzyme: 5-amino-6-(5-phosphoribosylamino)uracil reductase, encoded by Zm00026ab243730
4. 5-amino-6-(5-phospho-D-ribitylamino)uracil + H2O => 5-amino-6-(D-ribitylamino)uracil + phosphate (EC 3.1.3.104; RIBOPHOSPHAT-RXN)
   enzyme: 5-amino-6-(5-phospho-D-ribitylamino)uracil phosphatase, encoded by Zm00026ab053160, Zm00026ab096320, Zm00026ab170830, Zm00026ab285020, Zm00026ab417230, Zm00026ab432310
5. D-ribulose 5-phosphate => H+ + formate + 1-deoxy-L-glycero-tetrulose 4-phosphate (EC 4.1.99.12; DIOHBUTANONEPSYN-RXN)
   enzyme: 3,4-dihydroxy-2-butanone-4-phosphate synthase, encoded by Zm00026ab184210, Zm00026ab247090
6. 5-amino-6-(D-ribitylamino)uracil + 1-deoxy-L-glycero-tetrulose 4-phosphate => H+ + 6,7-dimethyl-8-(1-D-ribityl)lumazine + phosphate + 2 H2O (EC 2.5.1.78; LUMAZINESYN-RXN)
   enzyme: 6,7-dimethyl-8-ribityllumazine synthase, encoded by Zm00026ab068110, Zm00026ab435460
   follows step 4
7. H+ + 2 6,7-dimethyl-8-(1-D-ribityl)lumazine => 5-amino-6-(D-ribitylamino)uracil + riboflavin (EC 2.5.1.9; RIBOFLAVIN-SYN-RXN)
   enzyme: riboflavin synthase, encoded by Zm00026ab412620, Zm00026ab412800
8. ATP + riboflavin => FMN + ADP + H+ (EC 2.7.1.26; RIBOFLAVINKIN-RXN)
   enzyme: riboflavin kinase, encoded by Zm00026ab281060, Zm00026ab373450
9. FMN + ATP + H+ <=> FAD + diphosphate (EC 2.7.7.2; FADSYN-RXN)
   enzyme: FAD synthase, encoded by Zm00026ab061290, Zm00026ab128280, Zm00026ab128930, Zm00026ab336900

Genes (26): Zm00026ab033240, Zm00026ab072300, Zm00026ab184210, Zm00026ab247090, Zm00026ab247550, Zm00026ab354810, Zm00026ab001220, Zm00026ab001240, Zm00026ab244550, Zm00026ab243730, Zm00026ab053160, Zm00026ab096320, Zm00026ab170830, Zm00026ab285020, Zm00026ab417230, Zm00026ab432310, Zm00026ab068110, Zm00026ab435460, Zm00026ab412620, Zm00026ab412800, Zm00026ab281060, Zm00026ab373450, Zm00026ab061290, Zm00026ab128280, Zm00026ab128930, Zm00026ab336900
